Cyanoamino acid metabolism - Fulvitalea axinellae
KEGG pathway fax00460
Organism: Fulvitalea axinellae (Prokaryotes > Bacteria > Bacteroidota > Fulvitalea)
Genes are placed on KEGG's reference pathway by orthology. The organism may not use every step.
Class: Metabolism > Metabolism of other amino acids

Reactions:
L-Aspartate => L-Asparagine. ATP + L-Aspartate + Ammonia <=> AMP + Diphosphate + L-Asparagine (R00483, EC 6.3.1.1). Catalysed by aspartate--ammonia ligase: asnA (FUAX_48980).
L-Asparagine => L-Aspartate. L-Asparagine + H2O <=> L-Aspartate + Ammonia (R00485, EC 3.5.1.1). Catalysed by L-asparaginase: ansA (FUAX_30440); L-asparaginase / beta-aspartyl-peptidase: iaaA (FUAX_50340).
3-Cyano-L-alanine => gamma-Glutamyl-beta-cyanoalanine. 3-Cyano-L-alanine + L-Glutamate <=> gamma-Glutamyl-beta-cyanoalanine + H2O (R03970, EC 2.3.2.2). Catalysed by gamma-glutamyltranspeptidase / glutathione hydrolase: ggt (FUAX_39530).
3-Aminopropiononitrile => gamma-Glutamyl-beta-aminopropiononitrile. 3-Aminopropiononitrile + L-Glutamate <=> gamma-Glutamyl-beta-aminopropiononitrile + H2O (R03971, EC 2.3.2.2). Catalysed by gamma-glutamyltranspeptidase / glutathione hydrolase: ggt.
Dhurrin => (S)-4-Hydroxymandelonitrile. Dhurrin + H2O <=> (S)-4-Hydroxymandelonitrile + beta-D-Glucose (R10035, EC 3.2.1.21). Catalysed by beta-glucosidase: FUAX_05980, xloA (FUAX_06730), FUAX_07290, FUAX_15580, FUAX_19780, FUAX_25880, bglX (FUAX_40640).
Glycine <=> L-Serine. 5,10-Methylenetetrahydrofolate + Glycine + H2O <=> Tetrahydrofolate + L-Serine (R00945, EC 2.1.2.1). Catalysed by glycine hydroxymethyltransferase: glyA (FUAX_37030).
Prunasin => Mandelonitrile. Prunasin + H2O <=> Mandelonitrile + D-Glucose (R02558, EC 3.2.1.21). Catalysed by beta-glucosidase: FUAX_05980, xloA, FUAX_07290, FUAX_15580, FUAX_19780, FUAX_25880, bglX.
Amygdalin => Prunasin. Prunasin + D-Glucose <=> Amygdalin + H2O (R02985, EC 3.2.1.21). Catalysed by beta-glucosidase: FUAX_05980, xloA, FUAX_07290, FUAX_15580, FUAX_19780, FUAX_25880, bglX.
Lotaustralin => (2R)-2-Hydroxy-2-methylbutanenitrile. Lotaustralin + H2O <=> (2R)-2-Hydroxy-2-methylbutanenitrile + beta-D-Glucose (R10039, EC 3.2.1.21). Catalysed by beta-glucosidase: FUAX_05980, xloA, FUAX_07290, FUAX_15580, FUAX_19780, FUAX_25880, bglX.
Linamarin => Acetone cyanohydrin. Linamarin + H2O <=> Acetone cyanohydrin + beta-D-Glucose (R10040, EC 3.2.1.21). Catalysed by beta-glucosidase: FUAX_05980, xloA, FUAX_07290, FUAX_15580, FUAX_19780, FUAX_25880, bglX.
